Organism: Oryza alta
Source: MapMan bin assignment (PLAZA 5.0)

Genes assigned to this bin (4):
GWHGAZTO077537 GWHGAZTO047831 GWHGAZTO094436 GWHGAZTO027683

MapMan bin: Photosynthesis > photophosphorylation > cyclic electron flow > PGR5-PGRL1 complex > component PGRL1
Identifier: 1.1.6.1.2
Parent bin: Photosynthesis > photophosphorylation > cyclic electron flow > PGR5-PGRL1 complex
